Organism: Dioscorea dumetorum
Source: MapMan bin assignment (PLAZA 5.0)

Genes assigned to this bin (1):
- DDU506G0129

MapMan bin: Phytohormone action > brassinosteroid > conjugation and degradation > brassinosteroid acyltransferase (PIZZA)
Identifier: 11.3.3.4
Parent bin: Phytohormone action > brassinosteroid > conjugation and degradation
